iron reduction and absorption

Organism: Olea europaea var. sylvestris
Source: Oeuropaea_sylvestrisCyc enzyme list, placed on PMN pathways by enzyme name (computationally predicted pathway/genome database)

Steps:
1. 2 siderophore-bound Fe(III) + NADH => 2 siderophore-bound Fe(II) + NAD+ + H+ (EC 1.16.1.7; FERRIC-CHELATE-REDUCTASE-RXN)
   enzyme: ferric-chelate reductase (NADH), encoded by Oeu027443.1, Oeu060457.1, Oeu016664.1, Oeu010467.1, Oeu054332.1, Oeu036511.1, Oeu022607.1, Oeu061900.2, Oeu045368.1, Oeu015228.1
2. a siderophore-bound Fe(II) + H+ => a siderophore + Fe2+ (RXN-14960; spontaneous)
3. 2 Fe2+ [out] => 2 Fe2+ [in] (TRANS-RXN-171; location: extracellular space to cytosol)
   enzyme: iron regulated transporter, encoded by Oeu060344.1, Oeu000468.1, Oeu000467.1

Genes (13): Oeu027443.1, Oeu060457.1, Oeu016664.1, Oeu010467.1, Oeu054332.1, Oeu036511.1, Oeu022607.1, Oeu061900.2, Oeu045368.1, Oeu015228.1, Oeu060344.1, Oeu000468.1, Oeu000467.1

Identifier: PWY-5934
Synonyms: Fe(III)-reduction; Fe(II) transport; Fe(III)-chelation and Fe(II) transport; strategy I iron uptake
Pathway class: Iron Metabolism
Evidence in the reference record: experimental
References: PMID 10067892, 11389759, 12084823

Summary (from the reference record of this pathway):
Iron deficiency effects all aspects of plant development especially photosynthesis, respiration, and growth processes. Though abundant in soil iron is frequently in an insoluble form and consequently plants have evolved several tightly regulated strategies to absorb this vital micronutrient. Chelation of Fe3+ by secreted molecules from the plant roots is one such strategy [PMID 17449639]. Under low Fe conditions an iron chelate reductase is induced wich reduce the Fe3+ to Fe2+. This is then taken into the plant by Fe-regulated transporters in the roots, this mechanism is wide spread in non graminaceous plants.
